Pyridoxal 5'-phosphate salvage in Leucothrix pacifica

Class: Cofactor metabolism. Proteins placed by automatic annotation (unreviewed entries).

Sub-pathway: pyridoxal 5'-phosphate from pyridoxine 5'-phosphate
Step 1 of 1: pyridoxal 5'-phosphate synthase (EC 1.4.3.5). Genes: pdxH (DKW60_04120, A0A317CN75)
  pyridoxine 5'-phosphate + O2 = pyridoxal 5'-phosphate + H2O2 [RHEA:15149]
  pyridoxamine 5'-phosphate + O2 + H2O = pyridoxal 5'-phosphate + H2O2 + NH4(+) [RHEA:15817]
